Cobalamine/B12 biosynthesis in endosymbiont of unidentified scaly snail isolate Monju

Genome GCF_000801295.1 (Gammaproteobacteria); 3 of 24 orthologous groups present.

- CysG, Uroporphyrinogen-III C-methyltransferase (COG0007; EC 2.1.1.107): EBS_RS04560 (WP_043107571.1, 478 aa)
  uroporphyrinogen III + 2 S-adenosyl-L-methionine = precorrin-2 + 2 S-adenosyl-L-homocysteine + H(+)
- CobB, Cobyrinic acid a,c-diamide synthase (COG1797; EC 6.3.5.9;EC6.3.5.11): EBS_RS09220 (WP_043108383.1, 454 aa)
  hydrogenobyrinate + 2 L-glutamine + 2 ATP + 2 H2O = hydrogenobyrinate a,c-diamide + 2 L-glutamate + 2 ADP + 2 phosphate + 2 H(+); cob(II)yrinate + 2 L-glutamine + 2 ATP + 2 H2O = cob(II)yrinate a,c diamide + 2 L-glutamate + 2 ADP + 2 phosphate + 2 H(+)
- SirB, Sirohydrochlorin ferrochelatase (COG2138; EC 4.99.1.3): EBS_RS04280 (WP_043107510.1, 127 aa)
  (1) Co-sirohydrochlorin + 2 H(+) = sirohydrochlorin + Co(2+). (2) Co-precorrin-2 + 3 H(+) = precorrin-2 + Co(2+)
Not found in this genome: CobF (COG2243), CobJ (COG1010), CobM (COG2875), CobK (COG2099), CobL (COG2241), CobL (COG2242), CobH (COG2082), CobN (COG1429), CobT2 (COG4547), BtuR (COG2109), PduO (COG2096), CobQ (COG1492), CbiB (COG1270), CobY (COG2266), CobU (COG2087), CobS (COG0368), CbiK (COG4822), CbiG (COG2073), CbiD (COG1903), CobT (COG2038), CbiZ (COG1865)
